Spermidine biosynthesis in Sphingobium terrigena

Class: Amine and polyamine biosynthesis. Proteins placed by automatic annotation (unreviewed entries).

Sub-pathway: spermidine from putrescine
Step 1 of 1: spermidine synthase (EC 2.5.1.16). Genes: speE (D0Z70_03855, A0A418YXH3)
  S-adenosyl 3-(methylsulfanyl)propylamine + putrescine = S-methyl-5'-thioadenosine + spermidine + H(+) [RHEA:12721]
